Organism: Zea mays M162W
Source: MaizeGDB_E2P2_M162W E2P2 pathway table (computationally predicted pathway/genome database)

Reaction steps:
1. acetyl-CoA + a [carboxyl-carrier protein dimer]-N6-carboxybiotinyl-L-lysine => malonyl-CoA + a [biotin carboxyl-carrier-protein dimer]-N6-biotinyl-L-lysine (EC 2.1.3.15)
   no enzyme is linked to this step in the database
2. malonyl-CoA + a soluble [acyl-carrier protein] => coenzyme A + a malonyl-[acp] (EC 2.3.1.39)
   no enzyme is linked to this step in the database
3. acetyl-CoA + a malonyl-[acp] + H+ => an acetoacetyl-[acp] + coenzyme A + CO2 (EC 2.3.1.180)
   enzyme: beta-ketoacyl-[acyl-carrier-protein] synthase III, encoded by Zm00033ab072120, Zm00033ab207340, Zm00033ab430430, Zm00033ab457190

Genes (4): Zm00033ab072120, Zm00033ab207340, Zm00033ab430430, Zm00033ab457190

This is the pathway fatty acid biosynthesis initiation I

Identifier: PWY-4381
Synonyms: de novo fatty acid biosynthesis, initial reactions; fatty acid biosynthesis initiation (bacteria and plants)
Pathway class: Fatty Acid Biosynthesis Initiation
Linked pathways: an acetoacetyl-[acp] -> palmitate biosynthesis II (bacteria and plants) -> fatty acid elongation -- saturated; acetyl-CoA -> pyruvate decarboxylation to acetyl CoA
Evidence in the reference record: experimental

Summary (from the reference record of this pathway):
Plant fatty acids are synthesized mainly in leaf mesophyll cells, seeds, and oil-accumulating fruits. The process occurs mainly in plastids, although mitochondria are also capable of synthesizing fatty acids [PMID 14660674]. The initial condensation of an acetyl group and a malonyl group to give rise to acetoacetyl-ACP is carried out by the condensing enzyme β-ketoacyl-[acp] synthase III. This plant enzyme specifically uses a malonyl-[acp] and acetyl-CoA. There is no evidence for the existence of a other enzymes capable of using acetyl-ACP, as seen in bacteria (see superpathway of fatty acid biosynthesis initiation) [PMID 12624762]. acetyl-CoA carboxylase complex is the controlling point for the flux of carbon into lipids. It is a biotin-containing multi-enzyme complex with two activities, biotin carboxylase and carboxyl transferase, catalyzing two half reactions condensing HCO3- with acetyl-CoA to yield malonyl-CoA: 1) a [biotin carboxyl-carrier-protein dimer]-N6-biotinyl-L-lysine + hydrogen carbonate + ATP => phosphate + a [carboxyl-carrier protein dimer]-N6-carboxybiotinyl-L-lysine + ADP + H+ (biotin carboxylase) 2) acetyl-CoA + a [carboxyl-carrier protein dimer]-N6-carboxybiotinyl-L-lysine => malonyl-CoA + a [biotin carboxyl-carrier-protein dimer]-N6-biotinyl-L-lysine (carboxyl transferase) Plants generally have two isoforms of acetyl-CoA carboxylase, the heteromeric form and the homomeric form. The heteromeric form (seen here) is plastid-localized and is involved in fatty acid biosynthesis. The homomeric form is cytosolic and is involved in very-long-chain fatty acid biosynthesis and synthesis of flavonoids.
